Organism: Streptococcus pneumoniae Taiwan19F-14
Source: SPNE487213Cyc 17.0 (computationally predicted pathway/genome database)

Steps:
1. a triacyl-sn-glycerol + H2O => a diglyceride + a carboxylate + H+ (EC 3.1.1.3)
   enzyme: tributyrin esterase, encoded by SPT_0639; located in unknown space
2. a diglyceride + H2O => a 2-monoglyceride + a fatty acid (EC 3.1.1)
   no enzyme is linked to this step in the database
3. a 2-monoglyceride => a 1-monoglyceride (spontaneous)
4. a 1-monoglyceride + H2O => a fatty acid + glycerol + H+ (EC 3.1.1.23)
   no enzyme is linked to this step in the database

Genes (1): SPT_0639

Pathway name: triacylglycerol degradation

Identifier: LIPAS-PWY
Synonyms: triacylglyceride degradation; triacylglycerol hydrolysis; lipolysis
Pathway class: Fatty Acid and Lipids Degradation
Evidence: computational
